# Oxidative phosphorylation - Kingella oralis
KEGG pathway koa00190
Organism: Kingella oralis (Prokaryotes > Bacteria > Betaproteobacteria > Kingella)
Derived from the reference map by orthology, which does not show that the pathway is active here.
Only part of this genome's gene assignments is listed here.
Class: Metabolism > Energy metabolism

## Reactions
- Ubiquinone + NADH + H+ => Ubiquinol + NAD+. Ubiquinone + NADH + H+ + 4 H+ <=> Ubiquinol + NAD+ + 4 H+ (R11945, EC 7.1.1.2). Catalysed by NADH-quinone oxidoreductase subunit A: ndhC (H3L93_10750); NADH-quinone oxidoreductase subunit D: nuoD (H3L93_10735); NADH-quinone oxidoreductase subunit E: nuoE (H3L93_10730); NADH-quinone oxidoreductase subunit H: nuoH (H3L93_10710); NADH-quinone oxidoreductase subunit I: nuoI (H3L93_10700); NADH-quinone oxidoreductase subunit K: nuoK (H3L93_10670); NADH-quinone oxidoreductase subunit L: nuoL (H3L93_10660); NADH-quinone oxidoreductase subunit N: nuoN (H3L93_10650).

## Other genes on the map
- ccoN (H3L93_01630): cytochrome c oxidase cbb3-type subunit I [K00404; EC 7.1.1.9]
- ccoO (H3L93_01625): cytochrome c oxidase cbb3-type subunit II [K00405]
- ccoP (H3L93_01615): cytochrome c oxidase cbb3-type subunit III [K00406]
- petA (H3L93_11855): ubiquinol-cytochrome c reductase iron-sulfur subunit [K00411; EC 7.1.1.8]
- ppk1 (H3L93_08920): polyphosphate kinase [K00937; EC 2.7.4.1]
- atpB (H3L93_11115): F-type H+-transporting ATPase subunit a [K02108]
- atpE (H3L93_11110): F-type H+-transporting ATPase subunit c [K02110]
- atpD (H3L93_11085): F-type H+/Na+-transporting ATPase subunit beta [K02112; EC 7.1.2.2, 7.2.2.1]
- atpG (H3L93_11090): F-type H+-transporting ATPase subunit gamma [K02115]
- ppk2 (H3L93_11065): polyphosphate kinase [K22468; EC 2.7.4.34]

## Modules complete in this genome
- Cytochrome c oxidase, cbb3-type (M00156)
- NADH:quinone oxidoreductase, prokaryotes (M00144)
- Cytochrome bc1 complex respiratory unit (M00151)
- F-type ATPase, prokaryotes and chloroplasts (M00157)
